Organism: Novosphingopyxis iocasae PB63, genome GCF_014334095.1 (Alphaproteobacteria); 6 of 12 orthologous groups of one pathway present.

- RlmE, 23S rRNA U2552 (ribose-2'-O)-methylase RlmE/FtsJ (COG0293; EC 2.1.1.166): H7X45_RS12545 (WP_187335178.1, 213 aa)
  uridine(2552) in 23S rRNA + S-adenosyl-L-methionine = 2'-O-methyluridine(2552) in 23S rRNA + S-adenosyl-L-homocysteine + H(+)
- RlmH, 23S rRNA pseudoU1915 N3-methylase RlmH (COG1576; EC 2.1.1.177): H7X45_RS07785 (WP_187334353.1, 140 aa)
  pseudouridine(1915) in 23S rRNA + S-adenosyl-L-methionine = N(3)-methylpseudouridine(1915) in 23S rRNA + S-adenosyl-L-homocysteine + H(+)
- RlmJ, 23S rRNA A2030 N6-methylase RlmJ (COG2961; EC 2.1.1.266): H7X45_RS06970 (WP_187336772.1, 280 aa)
  adenosine(2030) in 23S rRNA + S-adenosyl-L-methionine = N(6)-methyladenosine(2030) in 23S rRNA + S-adenosyl-L-homocysteine + H(+)
- RlmK, 23S rRNA G2069 N7-methylase RlmK or C1962 C5-methylase RlmI (COG1092; EC 2.1.1.264): H7X45_RS07230 (WP_187336821.1, 291 aa)
  guanosine(2069) in 23S rRNA + S-adenosyl-L-methionine = N(2)-methylguanosine(2069) in 23S rRNA + S-adenosyl-L-homocysteine + H(+)
- RlmN, 23S rRNA A2503 and tRNA A37 adenine C2-methylase RlmN (COG0820; EC 2.1.1.192): H7X45_RS09145 (WP_187334595.1, 418 aa)
  (1) adenosine(2503) in 23S rRNA + 2 reduced [2Fe-2S]-[ferredoxin] + 2 S-adenosyl-L-methionine = 2-methyladenosine(2503) in 23S rRNA + 5'-deoxyadenosine + L-methionine + 2 oxidized [2Fe-2S]-[ferredoxin] + S-adenosyl-L-homocysteine. (2) adenosine(37) in tRNA + 2 reduced [2Fe-2S]-[ferredoxin] + 2 S-adenosyl-L-methionine = 2-methyladenosine(37) in tRNA + 5'-deoxyadenosine + L-methionine + 2 oxidized [2Fe-2S]-[ferredoxin] + S-adenosyl-L-homocysteine
- RluA, 23S rRNA- or tRNA-specific pseudouridine synthase RluA (COG0564; EC 5.4.99.28;EC 5.4.99.29): H7X45_RS05455 (WP_187336506.1, 312 aa), H7X45_RS08305 (WP_187334447.1, 369 aa), H7X45_RS09000 (WP_246449414.1, 243 aa)
  uridine(32) in tRNA = pseudouridine(32) in tRNA; uridine(746) in 23S rRNA = pseudouridine(746) in 23S rRNA
Not found in this genome: RlmF (COG3129), RlmL (COG0116), RlmM (COG2933), RlhA (COG0826), MrnC (COG1939), YhaM (COG3481)

Pathway or system: 23S rRNA modification.
